Organism: Acetobacter syzygii. Proteins placed by automatic annotation (unreviewed entries).

Sub-pathway: L-isoleucine from 2-oxobutanoate
Step 1 of 4: acetolactate synthase (EC 2.2.1.6). Genes: B9K05_04555 (A0A270BQL2), B9K05_04550 (A0A270BQY4)
  2 pyruvate + H(+) = (2S)-2-acetolactate + CO2 [RHEA:25249]
Step 2 of 4: ketol-acid reductoisomerase (NADP(+)) (EC 1.1.1.86); ketol-acid reductoisomerase [NAD(P)(+)] (EC 1.1.1.383). Genes: ilvC (B9K05_04545, A0A270BR20)
  (2R)-2,3-dihydroxy-3-methylbutanoate + NADP(+) = (2S)-2-acetolactate + NADPH + H(+) [RHEA:22068]
  (2R,3R)-2,3-dihydroxy-3-methylpentanoate + NADP(+) = (S)-2-ethyl-2-hydroxy-3-oxobutanoate + NADPH + H(+) [RHEA:13493]
Step 3 of 4: dihydroxy-acid dehydratase (EC 4.2.1.9). Genes: ilvD (B9K05_08235, A0A270BL41)
  (2R)-2,3-dihydroxy-3-methylbutanoate = 3-methyl-2-oxobutanoate + H2O [RHEA:24809]
  (2R,3R)-2,3-dihydroxy-3-methylpentanoate = (S)-3-methyl-2-oxopentanoate + H2O [RHEA:27694]
Step 3 of 4: dihydroxy-acid dehydratase (EC 4.2.1.9). Genes: ilvD (B9K05_09250, A0A270BG77)
  (2R,3R)-2,3-dihydroxy-3-methylpentanoate = (S)-3-methyl-2-oxopentanoate + H2O [RHEA:27694]
  (2R)-2,3-dihydroxy-3-methylbutanoate = 3-methyl-2-oxobutanoate + H2O [RHEA:24809]
Step 4 of 4: branched-chain-amino-acid transaminase (EC 2.6.1.42). Genes: B9K05_05160 (A0A270BQU1)
  L-valine + 2-oxoglutarate = 3-methyl-2-oxobutanoate + L-glutamate [RHEA:24813]
  L-isoleucine + 2-oxoglutarate = (S)-3-methyl-2-oxopentanoate + L-glutamate [RHEA:24801]
  L-leucine + 2-oxoglutarate = 4-methyl-2-oxopentanoate + L-glutamate [RHEA:18321]

Pathway: L-isoleucine biosynthesis (amino-acid biosynthesis) in Acetobacter syzygii.
